Arginine biosynthesis in Profundibacter amoris BAR1

Genome GCF_003544895.1 (Alphaproteobacteria); 12 of 12 orthologous groups present.

- ArgA, N-acetylglutamate synthase (COG1246; EC 2.3.1.1): BAR1_RS16925 (WP_118944116.1, 149 aa)
  L-glutamate + acetyl-CoA = N-acetyl-L-glutamate + CoA + H(+)
- ArgJ, Glutamate N-acetyltransferase (ornithine transacetylase) (COG1364; EC 2.3.1.1;EC 2.3.1.35): BAR1_RS17110 (WP_118944150.1, 431 aa)
  L-glutamate + acetyl-CoA = N-acetyl-L-glutamate + CoA + H(+); N(2)-acetyl-L-ornithine + L-glutamate = N-acetyl-L-glutamate + L-ornithine
- ArgB, N-acetylglutamate kinase (COG0548; EC 2.7.2.8): BAR1_RS00810 (WP_118941261.1, 292 aa)
  N-acetyl-L-glutamate + ATP = N-acetyl-L-glutamyl 5-phosphate + ADP
- ArgC, N-acetyl-gamma-glutamylphosphate reductase (COG0002; EC 1.2.1.38): BAR1_RS09980 (WP_118942884.1, 342 aa)
  N-acetyl-L-glutamate 5-semialdehyde + phosphate + NADP(+) = N-acetyl-L-glutamyl 5-phosphate + NADPH + H(+)
- ArgD, Acetylornithine aminotransferase (COG0160; EC 2.6.1.11): BAR1_RS00040 (WP_118941117.1, 421 aa)
  N(2)-acetyl-L-ornithine + 2-oxoglutarate = N-acetyl-L-glutamate 5-semialdehyde + L-glutamate
- ArgD, Acetylornithine aminotransferase (COG4992; EC 2.6.1.11;EC 2.6.1.17): BAR1_RS03010 (WP_118941646.1, 394 aa)
  N(2)-acetyl-L-ornithine + 2-oxoglutarate = N-acetyl-L-glutamate 5-semialdehyde + L-glutamate; N-succinyl-(2S,6S)-2,6-diaminopimelate + 2-oxoglutarate = (S)-2-succinylamino-6-oxoheptanedioate + L-glutamate
- ArgE, Acetylornithine deacetylase (COG0624; EC 3.5.1.16): BAR1_RS00225 (WP_118941154.1, 382 aa), BAR1_RS04265 (WP_118941872.1, 416 aa), BAR1_RS05710 (WP_118944356.1, 379 aa), BAR1_RS10245 (WP_118942931.1, 457 aa), BAR1_RS15815 (WP_118943921.1, 431 aa)
  N(2)-acetyl-L-ornithine + H2O = L-ornithine + acetate
- CarA, Carbamoylphosphate synthase small subunit (COG0505; EC 6.3.5.5): BAR1_RS13610 (WP_118943525.1, 388 aa)
  hydrogencarbonate + L-glutamine + 2 ATP + H2O = carbamoyl phosphate + L-glutamate + 2 ADP + phosphate + 2 H(+)
- CarB, Carbamoylphosphate synthase large subunit (COG0458; EC 6.3.5.5): BAR1_RS02770 (WP_118941600.1, 1097 aa)
  hydrogencarbonate + L-glutamine + 2 ATP + H2O = carbamoyl phosphate + L-glutamate + 2 ADP + phosphate + 2 H(+)
- ArgF, Ornithine carbamoyltransferase (COG0078; EC 2.1.3.3): BAR1_RS03015 (WP_118941647.1, 308 aa)
  carbamoyl phosphate + L-ornithine = L-citrulline + phosphate + H(+)
- ArgG, Argininosuccinate synthase (COG0137; EC 6.3.4.5): BAR1_RS17285 (WP_118944553.1, 407 aa)
  L-citrulline + L-aspartate + ATP = 2-(N(omega)-L-arginino)succinate + AMP + diphosphate + H(+)
- ArgH, Argininosuccinate lyase (COG0165; EC 4.3.2.1): BAR1_RS02015 (WP_118941472.1, 468 aa)
  2-(N(omega)-L-arginino)succinate = fumarate + L-arginine
